Heme O biosynthesis in Roseateles saccharophilus

Class: Porphyrin-containing compound metabolism. Proteins placed by automatic annotation (unreviewed entries).

Sub-pathway: heme O from protoheme
Step 1 of 1: heme o synthase (EC 2.5.1.141). Genes: ctaB (EV671_101883, A0A4R3UT39), ctaB (EV671_100989, A0A4R3V8Q6)
  heme b + (2E,6E)-farnesyl diphosphate + H2O = Fe(II)-heme o + diphosphate [RHEA:28070]
